Glutathione biosynthesis in Candidatus Mesenet longicola

Class: Sulfur metabolism. Proteins placed by automatic annotation (unreviewed entries).

Sub-pathway: glutathione from L-cysteine and L-glutamate
Step 2 of 2: glutathione synthase (EC 6.3.2.3). Genes: gshB (sL5_00630, A0A8J3HU29)
  gamma-L-glutamyl-L-cysteine + glycine + ATP = glutathione + ADP + phosphate + H(+) [RHEA:13557]
